7-cyano-7-deazaguanine biosynthesis in Pedosphaera parvula Ellin514

Class: Purine metabolism. Proteins placed by automatic annotation (unreviewed entries).

Member: 6-carboxytetrahydropterin synthase (EC 4.1.2.50). Genes: Cflav_PD1969 (B9XN00)
  7,8-dihydroneopterin 3'-triphosphate + H2O = 6-carboxy-5,6,7,8-tetrahydropterin + triphosphate + acetaldehyde + 2 H(+) [RHEA:27966]
Member: 7-carboxy-7-deazaguanine synthase (EC 4.3.99.3). Genes: queE (Cflav_PD2096, B9XLJ7)
  6-carboxy-5,6,7,8-tetrahydropterin + H(+) = 7-carboxy-7-carbaguanine + NH4(+) [RHEA:27974]
